Coenzyme A biosynthesis in Aliivibrio salmonicida LFI1238

Class: Cofactor biosynthesis. Proteins placed by automatic annotation (unreviewed entries).

Sub-pathway: CoA from (R)-pantothenate
Step 1 of 5: pantothenate kinase (EC 2.7.1.33). Genes: coaA (VSAL_I2875, B6ENS2)
  (R)-pantothenate + ATP = (R)-4'-phosphopantothenate + ADP + H(+) [RHEA:16373]
Step 3 of 5: phosphopantothenoylcysteine decarboxylase (EC 4.1.1.36); phosphopantothenate--cysteine ligase (CTP) (EC 6.3.2.5). Genes: coaBC (VSAL_I0193, B6EPP4)
  N-[(R)-4-phosphopantothenoyl]-L-cysteine + H(+) = (R)-4'-phosphopantetheine + CO2 [RHEA:16793]
  (R)-4'-phosphopantothenate + L-cysteine + CTP = N-[(R)-4-phosphopantothenoyl]-L-cysteine + CMP + diphosphate + H(+) [RHEA:19397]
Step 5 of 5: dephospho-CoA kinase (EC 2.7.1.24). Genes: coaE (VSAL_I2633, B6ELG4)
  3'-dephospho-CoA + ATP = ADP + CoA + H(+) [RHEA:18245]
